A KEGG organism pathway
Organism: Parapusillimonas sp. JC17 (Prokaryotes > Bacteria > Betaproteobacteria > Parapusillimonas)
The steps and any description are KEGG's general ones. This genome's genes are matched to them by orthology.
Only part of this genome's gene assignments is listed here.

Reactions:
- Glycine => L-Serine. 5,10-Methylenetetrahydrofolate + Glycine + H2O <=> Tetrahydrofolate + L-Serine (R00945, EC 2.1.2.1). Catalysed by glycine hydroxymethyltransferase: glyA (ACSBPU_04025).
- D-Fructose 1,6-bisphosphate => D-Fructose 6-phosphate. D-Fructose 1,6-bisphosphate + H2O <=> D-Fructose 6-phosphate + Orthophosphate (R00762, EC 3.1.3.11). Catalysed by fructose-1,6-bisphosphatase I: ACSBPU_13695.
- L-Serine => 5,10-Methylenetetrahydromethanopterin. L-Serine + 5,6,7,8-Tetrahydromethanopterin <=> 5,10-Methylenetetrahydromethanopterin + Glycine + H2O (R09099, EC 2.1.2.1). Catalysed by glycine hydroxymethyltransferase: glyA.
- 2-Phospho-D-glycerate <=> 3-Phospho-D-glycerate (R01518, EC 5.4.2.11). Catalysed by 2,3-bisphosphoglycerate-dependent phosphoglycerate mutase: gpmA (ACSBPU_20890).

The pathway described above: Methane metabolism - Parapusillimonas sp. JC17
KEGG pathway pajc00680
Class: Metabolism > Energy metabolism

Methane is metabolized principally by methanotrophs and methanogens in the global carbon cycle. Methanotrophs consume methane as the only source of carbon, while methanogens produce methane as a metabolic byproduct. Methylotrophs, which are microorganisms that can obtain energy for growth by oxidizing one-carbon compounds, such as methanol and methane, are situated between methanotrophs and methanogens. Methanogens can obtain energy for growth by converting a limited number of substrates to methane under anaerobic conditions. Three types of methanogenic pathways are known: CO2 to methane, methanol to methane, and acetate to methane. Methanogens use 2-mercaptoethanesulfonate (CoM; coenzyme M) as the terminal methyl carrier in methanogenesis and have four enzymes for CoM biosynthesis. Coenzyme B-Coenzyme M heterodisulfide reductase (Hdr), requiring for the final reaction steps of methanogenic pathway, is divided into two types: cytoplasmic HdrABC in most methanogens and membrane-bound HdrED in Methanosarcina species. In methanotrophs and methyltrophs methane is oxidized to form formaldehyde, which is at the diverging point for further oxidation to CO2 for energy source and assimilation for biosynthesis. There are three pathways that convert formaldehyde to C2 or C3 compounds: serine pathway, ribulose monophosphate pathway, and xylulose monophosphate pathway. The first two pathways are found in prokaryotes and the third is found in yeast. As a special case of methylotrophs, various amines can be used as carbon sources in trimethylamine metabolism.
